EMBL GEMs Lacimicrobium alkaliphilum YelD216: Tyrosine, Tryptophan, and Phenylalanine Metabolism
Organism: Lacimicrobium alkaliphilum YelD216
21 reactions and 20 genes.
The model file names no subsystems; reactions are grouped by the subsystem or pathway that their identifiers have in BiGG, VMH, KEGG or MetaCyc, so a group may be only a fragment of its pathway.

- D-Erythrose 4-phosphate + H2O + Phosphoenolpyruvate → 2-Dehydro-3-deoxy-D-arabino-heptonate 7-phosphate + Phosphate in the cytosol. 3-deoxy-D-arabino-heptulosonate 7-phosphate synthetase (EC 2.5.1.54), encoded by WP_062477643.1 or WP_062479816.1.
- 2-Dehydro-3-deoxy-D-arabino-heptonate 7-phosphate → 3-Dehydroquinate + Phosphate in the cytosol. 3-dehydroquinate synthase (EC 4.2.3.4), encoded by WP_062483262.1.
- 3-Dehydroquinate → 3-Dehydroshikimate + H2O in the cytosol. 3-dehydroquinate dehydratase, irreversible (EC 4.2.1.10), encoded by WP_062482939.1.
- 3-Dehydroshikimate + H+ + NADPH ⇌ NADP+ + Shikimate in the cytosol. Shikimate dehydrogenase (EC 1.1.1.282), encoded by WP_062483573.1.
- ATP + Shikimate → ADP + H+ + Shikimate 5-phosphate in the cytosol. Shikimate kinase (EC 2.7.1.71), encoded by WP_062483264.1.
- Phosphoenolpyruvate + Shikimate 5-phosphate ⇌ 5-O-(1-Carboxyvinyl)-3-phosphoshikimate + Phosphate in the cytosol. 3-phosphoshikimate 1-carboxyvinyltransferase (EC 2.5.1.19), encoded by WP_062479865.1.
- 5-O-(1-Carboxyvinyl)-3-phosphoshikimate → Chorismate + Phosphate in the cytosol. Chorismate synthase (EC 4.2.3.5), encoded by WP_062477349.1.
- Chorismate + L-Glutamine → Anthranilate + L-Glutamate + H+ + Pyruvate in the cytosol. Anthranilate synthase (EC 4.1.3.27), encoded by WP_062484248.1 or (WP_062480282.1 and WP_082633240.1).
- Anthranilate + 5-Phospho-alpha-D-ribose 1-diphosphate → Diphosphate + N-(5-Phospho-D-ribosyl)anthranilate in the cytosol. Anthranilate phosphoribosyltransferase (EC 2.4.2.18), encoded by WP_082633240.1.
- N-(5-Phospho-D-ribosyl)anthranilate → 1-(2-Carboxyphenylamino)-1-deoxy-D-ribulose 5-phosphate in the cytosol. Phosphoribosylanthranilate isomerase (irreversible) (EC 5.3.1.24), encoded by WP_062480285.1.
- 1-(2-Carboxyphenylamino)-1-deoxy-D-ribulose 5-phosphate + H+ → C'-(3-Indolyl)-glycerol 3-phosphate + CO2 + H2O in the cytosol. Indole-3-glycerol-phosphate synthase (EC 4.1.1.48), encoded by WP_062480285.1.
- C'-(3-Indolyl)-glycerol 3-phosphate + L-Serine → Glyceraldehyde 3-phosphate + H2O + L-Tryptophan in the cytosol. Tryptophan synthase (indoleglycerol phosphate) (EC 4.2.1.20), encoded by WP_062480287.1 and WP_062480294.1.
- C'-(3-Indolyl)-glycerol 3-phosphate → Glyceraldehyde 3-phosphate + Indole in the cytosol. Tryptophan synthase (indoleglycerol phosphate) (EC 4.2.1.20), encoded by WP_062480287.1 and WP_062480294.1.
- Indole + L-Serine → H2O + L-Tryptophan in the cytosol. Tryptophan synthase (indole) (EC 4.2.1.20), encoded by WP_062480287.1 and WP_062480294.1.
- 2-Oxoglutarate + L-Phenylalanine ⇌ L-Glutamate + Phenylpyruvate in the cytosol. Phenylalanine transaminase (EC 2.6.1.9), encoded by WP_062478511.1 or WP_062480194.1 or WP_062483733.1 or WP_082633419.1.
- 2-Oxoglutarate + L-Tyrosine ⇌ 3-(4-Hydroxyphenyl)pyruvate + L-Glutamate in the cytosol. Tyrosine transaminase (EC 2.6.1.1, 2.6.1.5, 2.6.1.57), encoded by WP_062478511.1 or WP_062480194.1.
- Chorismate → Prephenate in the cytosol. Chorismate mutase (EC 5.4.99.5), encoded by WP_062483990.1.
- NAD+ + Prephenate → 3-(4-Hydroxyphenyl)pyruvate + CO2 + NADH in the cytosol. Prephenate dehydrogenase (EC 1.3.1.12), encoded by WP_062483990.1.
- H+ + Prephenate → CO2 + H2O + Phenylpyruvate in the cytosol. Prephenate dehydratase (EC 4.2.1.91), no gene assigned.
- H+ + Indolepyruvate ⇌ CO2 + Indole 3 acetaldehyde in the cytosol. Indole 3 pyruvate decarboxylase (EC 4.1.1.74), encoded by WP_082633395.1.
- CoA + Indolepyruvate + Ferredoxin (oxidized form 4:2) ⇌ CO2 + H+ + Ferredoxin (reduced form 4:2) + S-2-(indol-3-yl)acetyl-CoA in the cytosol. Indolepyruvate ferredoxin oxidoreductase, no gene assigned.

Genes: WP_082633240.1, WP_062484248.1, WP_062480282.1, WP_062483990.1, WP_062477349.1, WP_062477643.1, WP_062479816.1, WP_062483262.1, WP_062482939.1, WP_062480285.1, WP_082633395.1, WP_062478511.1, WP_062480194.1, WP_062483733.1, WP_082633419.1, WP_062479865.1, WP_062483573.1, WP_062483264.1, WP_062480287.1, WP_062480294.1